A KEGG organism pathway
Organism: Cellulosilyticum lentocellum (Prokaryotes > Bacteria > Clostridia > Cellulosilyticum)
Projected from a reference pathway through KEGG orthologs, so not all of it need apply to this organism.

Interactions and regulation (reference wiring, genes placed by orthology)
Key: -> activation, -| inhibition, => induced expression, =| repressed expression, --- binding, -+- dissociation, ..> indirect effect, -/- lost interaction, ... state change.
Clole_0032 [vanRC] => Clole_1512 [vanXY]; Clole_1511 [vanC]; Clole_2165 [vanY]/Clole_0320 [vanY]; Clole_1514 [vanT]

Genes
Clole_0032: two component transcriptional regulator, winged helix family [K18349]
Clole_1161: D-alanine/D-alanine ligase [K01921; EC 6.3.2.4]
Clole_3829: D-alanine/D-alanine ligase [K01921; EC 6.3.2.4]
Clole_3017: alanine racemase [K01775; EC 5.1.1.1]
Clole_2333: UDP-N-acetylmuramoylalanyl-D-glutamyl-2,6-diaminopimelate/D-alanyl-D-alanyl ligase [K01929; EC 6.3.2.10]
Clole_2332: phospho-N-acetylmuramoyl-pentapeptide-transferase [K01000; EC 2.7.8.13]
Clole_1049: UDP-N-acetylglucosamine--N-acetylmuramyl-(pentapeptide) pyrophosphoryl-undecaprenol N-acetylglucosamine transferase [K02563; EC 2.4.1.227]
Clole_1512: peptidase M15B and M15C DD-carboxypeptidase VanY/endolysin [K18866; EC 3.4.13.22, 3.4.17.14]
Clole_1511: D-alanine/D-alanine ligase [K18856; EC 6.3.2.35]
Clole_2165: Serine-type D-Ala-D-Ala carboxypeptidase [K07260; EC 3.4.17.14]
Clole_0320: peptidase M15B and M15C DD-carboxypeptidase VanY/endolysin [K07260; EC 3.4.17.14]
Clole_1514: alanine racemase [K18348; EC 5.1.1.18, 5.1.1.1]

The pathway described above: Vancomycin resistance - Cellulosilyticum lentocellum
KEGG pathway cle01502
Class: Human Diseases > Drug resistance: antimicrobial
